Organism: Triticum dicoccoides
Source: MapMan bin assignment (PLAZA 5.0)

Genes assigned to this bin (5):
LOC119302838, LOC119311528, LOC119314245, LOC119324953, TRIDC1AG034920

MapMan bin: Carbohydrate metabolism > sucrose metabolism > biosynthesis > cytosolic UDP-glucose pyrophosphorylase
Identifier: 3.1.2.6
Parent bin: Carbohydrate metabolism > sucrose metabolism > biosynthesis
